7,8-dihydroneopterin triphosphate biosynthesis in Jezberella montanilacus

Class: Cofactor biosynthesis. Proteins placed by automatic annotation (unreviewed entries).

Sub-pathway: 7,8-dihydroneopterin triphosphate from GTP
Step 1 of 1: GTP cyclohydrolase I (EC 3.5.4.16). Genes: BCM14_0803 (A0A2T0XK71)
  GTP + H2O = 7,8-dihydroneopterin 3'-triphosphate + formate + H(+) [RHEA:17473]
